RNA biosynthesis > RNA polymerase II-dependent transcription > transcription initiation > TATA box-binding protein (TBP) regulation
Actinidia chinensis, MapMan bin assignment (PLAZA 5.0)

Identifier: 15.3.3.6
Parent bin: RNA biosynthesis > RNA polymerase II-dependent transcription > transcription initiation
Child terms with annotated genes: RNA biosynthesis > RNA polymerase II-dependent transcription > transcription initiation > TATA box-binding protein (TBP) regulation > NC2 regulator heterodimer (5); RNA biosynthesis > RNA polymerase II-dependent transcription > transcription initiation > TATA box-binding protein (TBP) regulation > TBP-associated factor (MOT1) (1)

RNA biosynthesis > RNA polymerase II-dependent transcription > transcription initiation > TATA box-binding protein (TBP) regulation > NC2 regulator heterodimer (5):
Actinidia07005 Actinidia18374 Actinidia18952 Actinidia24486 Actinidia31038

RNA biosynthesis > RNA polymerase II-dependent transcription > transcription initiation > TATA box-binding protein (TBP) regulation > TBP-associated factor (MOT1) (1):
- Actinidia03314
